Conjugation of benzoate with glycine

Organism: Sus scrofa
Source: Reactome R-SSC-177135; GO: xenobiotic metabolic process (GO:0006805)

Inferred computationally, by protein orthology, from the curated human pathway; names of forms and residue numbers follow that pathway's proteins.

Parent pathway: Conjugation of carboxylic acids

Steps in order:

(1) Benzoate and Coenzyme A react to form benzoyl-CoA thioester
ATP + CoA + BENZA → BEZ-CoA + AMP + PPi
Location: mitochondrial matrix
Catalyst: ACSM2B, CoA-ligase activity
Where:
  CoA = coenzyme A(4-)
  BENZA = benzoic acid
  BEZ-CoA = benzoyl-CoA(4-)
Evidence (PubMed): 11470804, 10434065, 12616642
Followed by: step 2

(2) Benzoyl-CoA forms an amide bond with glycine
BEZ-CoA + Gly → HIPA + CoA
Location: mitochondrial matrix
Catalyst: GLYAT-like proteins, glycine N-benzoyltransferase activity (EC 2.3.1.71)
Where:
  Gly = glycine zwitterion
  HIPA = N-benzoylglycinate
  GLYAT-like proteins = any of GLYAT, GLYATL2, GLYATL3
Evidence (PubMed): 7802672, 931988

Genes (4): ACSM2B, GLYAT, GLYATL2, GLYATL3